EMBL GEMs Algoriphagus aquimarinus DSM 23399: Reactions with no subsystem
Organism: Algoriphagus aquimarinus DSM 23399
19 reactions and 14 genes.

reaction | equation | compartment | EC | gene rule | PMID
L-alanine dehydrogenase | H+ + NADH + Ammonium + Pyruvate → L-Alanine + H2O + NAD+ | cytosol | 1.4.1.1 | WP_092899852.1 | -
Biomass reaction | 0.000215957 10-Formyltetrahydrofolate + 0.497466 L-Alanine + 0.000215957 S-Adenosyl-L-methionine + 0.286451 L-Arginine + 0.233442 L-Asparagine + 0.233442 L-Aspartate + 52.4155 ATP + 0.00504062 Calcium + 0.00504062 Chloride + 0.000557809 CoA + 9.68419e-05 Co2+ + 0.129292 CTP + 0.000686609 Cu2+ + 0.0886878 L-Cysteine + 0.0253397 DATP + 0.0261638 DCTP + 0.0261638 DGTP + 0.0253397 DTTP + 0.000215957 FAD + 0.00650293 Fe2+ + 0.00756142 Fe3+ + 0.254849 L-Glutamine + 0.254849 L-Glutamate + 0.59329 Glycine + 0.208303 GTP + 47.0666 H2O + 0.0917461 L-Histidine + 0.281354 L-Isoleucine + 0.189029 Potassium + 0.436303 L-Leucine + 0.332324 L-Lysine + 0.148832 L-Methionine + 0.00840103 Magnesium + 0.000215957 5,10-Methylenetetrahydrofolate + 0.000669178 Mn2+ + 9.68419e-05 Menaquinol 8 + 0.00177318 NAD+ + 0.000432883 NADP+ + 0.179414 L-Phenylalanine + 0.214074 L-Proline + 0.000215957 Pyridoxal 5'-phosphate + 0.000215957 Riboflavin + 0.208977 L-Serine + 0.004201 Sulfate + 0.000215957 5,6,7,8-Tetrahydrofolate + 0.000215957 Thiamine diphosphate + 0.245675 L-Threonine + 0.0550478 L-Tryptophan + 0.133541 L-Tyrosine + 0.0968419 Undecaprenyl-diphospho-N-acetylmuramoyl-(N-acetylglucosamine)-L-ala-D-glu-meso-2,6-diaminopimeloyl-D-ala-D-ala + 0.139553 UTP + 0.409798 L-Valine + 0.000330231 Zinc → 52.2462 ADP + 52.2462 H+ + 52.242 Phosphate + 0.749462 Diphosphate | cytosol | - | - | -
Arsenate reductase (thioredoxin) | Arsenate + Reduced thioredoxin → Arsenite + H2O + Oxidized thioredoxin | cytosol | 1.20.4.4 | WP_092897534.1 | -
4 carboxymuconolactone decarboxylase | 4-Carboxymuconolactone → CO2 + H+ + 5-Oxo-4,5-dihydrofuran-2-acetate | cytosol | 4.1.1.44 | WP_092894383.1 | -
CYSS2 | O-Acetyl-L-serine + Thiosulfate → Acetate + S-Sulfo-L-cysteine | cytosol | 2.5.1.47 | WP_092894611.1 | -
Cysteine transaminase irreversible | L-Glutamate + Mercaptopyruvate → 2-Oxoglutarate + L-Cysteine | cytosol | 2.6.1.3 | - | -
Cysteine lyase (nadph) | L-Cysteine + H+ + NADPH → L-Alanine + Hydrogen sulfide + NADP+ | cytosol | - | WP_092896185.1 | -
Cystathionine b synthase | L-Homocysteine + L-Serine → H2O + L Cystathionine | cytosol | - | - | -
Cystathionine g lyase | H2O + L Cystathionine → 2-Oxobutanoate + L-Cysteine + Ammonium | cytosol | - | WP_092897058.1 | -
3 hydroxyacyl CoA dehydratase  3 hydroxydodecanoyl CoA | (S)-3-Hydroxydodecanoyl-CoA ⇌ H2O + Trans Dodec 2 enoyl CoA | cytosol | - | - | -
3 hydroxyacyl CoA dehydrogenase  acetoacetyl CoA | Acetoacetyl-CoA + H+ + NADH ⇌ NAD+ + S 3 Hydroxybutyryl CoA | cytosol | - | WP_092894375.1 or WP_092897895.1 | -
3 hydroxyacyl CoA dehydratase  3 hydroxybutanoyl CoA | S 3 Hydroxybutyryl CoA ⇌ Crotonoyl-CoA + H2O | cytosol | - | - | -
IMP cyclohydrolase | 5-Formamido-1-(5-phospho-D-ribosyl)imidazole-4-carboxamide → H2O + IMP | cytosol | 3.5.4.10 | WP_092896882.1 | -
Nicotinate phosphoribosyltransferase | Nicotinate D-ribonucleotide + Diphosphate ⇌ H+ + Nicotinate + 5-Phospho-alpha-D-ribose 1-diphosphate | cytosol | - | WP_092897616.1 | -
Phosphoglucosamine mutase | D-Glucosamine 6-phosphate → D-Glucosamine 1-phosphate | cytosol | 5.4.2.10 | - | -
Phosphoglycerate kinase | 3-Phospho-D-glyceroyl phosphate + ADP ⇌ 3-Phospho-D-glycerate + ATP | cytosol | - | WP_092900258.1 | -
Phosphoglycerate mutase | 3-Phospho-D-glycerate ⇌ D-Glycerate 2-phosphate | cytosol | 5.4.2.12 | WP_092894457.1 | -
PPGKr | D-Glucose 6-phosphate + H2O → D-Glucose + Phosphate | cytosol | 3.1.3.9 | WP_092895665.1 | -
Xylose isomerase | D-Fructose → D-Glucose | cytosol | 5.3.1.5 | WP_092901249.1 | -